Organism: Arabidopsis halleri
Source: PlantRegMap
Method: promoter scan with the factor's binding motif, no further support

Genes with the motif in their promoter (176):
Araha.3495s0016, Araha.33322s0005, Araha.8614s0008, Araha.1412s0005, Araha.13406s0006, Araha.14899s0002, Araha.7802s0009, Araha.36951s0001, Araha.34230s0006, Araha.15042s0001, Araha.25106s0002, Araha.67361s0002, Araha.3202s0013, Araha.16649s0002, Araha.51012s0002, Araha.9950s0004, Araha.12798s0013, Araha.0398s0004, Araha.31037s0001, Araha.9617s0011, Araha.2459s0003, Araha.67361s0003, Araha.20723s0001, Araha.1971s0010, Araha.32752s0003,
Araha.13956s0004, Araha.20936s0002, Araha.2521s0002, Araha.11097s0004, Araha.38650s0008, Araha.54230s0001, Araha.58853s0002, Araha.5667s0005, Araha.5854s0007, Araha.24172s0002, Araha.10017s0002, Araha.21886s0001, Araha.18004s0006, Araha.16488s0012, Araha.1089s0002, Araha.3093s0024, Araha.57288s0003, Araha.3199s0024, Araha.4531s0015, Araha.0550s0029, Araha.6040s0004, Araha.34831s0003, Araha.2866s0001, Araha.0122s0003, Araha.3287s0010,
Araha.72494s0001, Araha.18004s0007, Araha.12520s0008, Araha.14419s0001, Araha.7389s0007, Araha.3415s0002, Araha.12520s0007, Araha.5954s0003, Araha.12375s0001, Araha.8220s0003, Araha.10079s0010, Araha.29831s0004, Araha.46911s0001, Araha.36297s0002, Araha.17083s0002, Araha.28833s0005, Araha.5333s0002, Araha.32703s0006, Araha.10772s0008, Araha.1117s0002, Araha.31314s0001, Araha.31737s0005, Araha.1164s0003, Araha.3205s0025, Araha.2479s0002,
Araha.0740s0004, Araha.0550s0052, Araha.17006s0014, Araha.2133s0001, Araha.6375s0001, Araha.3152s0009, Araha.3212s0006, Araha.38521s0002, Araha.23762s0001, Araha.31974s0002, Araha.33903s0001, Araha.13289s0002, Araha.7720s0002, Araha.7539s0002, Araha.0443s0010, Araha.13956s0005, Araha.9925s0005, Araha.29413s0008, Araha.16649s0003, Araha.65480s0002, Araha.20565s0004, Araha.24677s0003, Araha.17825s0001, Araha.1159s0013, Araha.3761s0003,
Araha.3212s0005, Araha.10017s0014, Araha.12985s0004, Araha.0293s0001, Araha.11756s0302, Araha.12285s0003, Araha.10683s0005, Araha.1644s0003, Araha.2755s0003, Araha.27014s0005, Araha.28500s0003, Araha.25958s0001, Araha.17197s0001, Araha.30709s0002, Araha.36939s0001, Araha.29341s0001, Araha.4531s0011, Araha.12995s0003, Araha.21986s0001, Araha.10294s0001, Araha.3495s0020, Araha.3485s0001, Araha.27401s0001, Araha.36456s0001, Araha.10656s0016,
Araha.13048s0012, Araha.18863s0002, Araha.3515s0005, Araha.17461s0004, Araha.65587s0001, Araha.18459s0002, Araha.5052s0026, Araha.3420s0001, Araha.3822s0001, Araha.2991s0009, Araha.0323s0008, Araha.24677s0006, Araha.54571s0003, Araha.35998s0003, Araha.10656s0011, Araha.33550s0005, Araha.14034s0012, Araha.16488s0007, Araha.6867s0001, Araha.2633s0002, Araha.28036s0007, Araha.12769s0001, Araha.10136s0001, Araha.71984s0002, Araha.13048s0011,
Araha.48303s0002, Araha.17879s0004, Araha.1421s0011, Araha.28036s0004, Araha.11756s0377, Araha.41733s0001, Araha.5785s0005, Araha.8148s0006, Araha.0490s0005, Araha.11735s0007, Araha.12816s0001, Araha.3948s0001, Araha.53526s0001, Araha.5506s0001, Araha.41332s0002, Araha.42864s0002, Araha.5826s0010, Araha.11756s0420, Araha.3372s0002, Araha.16125s0001, Araha.7299s0004, Araha.21506s0001, Araha.10772s0007, Araha.12970s0007, Araha.21611s0002,
Araha.27194s0003

Regulon: Araha.2135s0003 targets
